# Protein modification > protein folding > peptidyl-prolyl isomerase (Parvulin)

Organism: Aegilops tauschii
Source: MapMan bin assignment (PLAZA 5.0)

Genes assigned to this bin (6):
AET2Gv20017500 AET2Gv20195400 AET2Gv21082300 AET2Gv21082500 AET2Gv21082700 AET5Gv20555700

Identifier: 18.13.4
Parent bin: Protein modification > protein folding
